Pathway: Carbon fixation in photosynthetic organisms - Runella rosea
KEGG pathway run00710
Organism: Runella rosea (Prokaryotes > Bacteria > Bacteroidota > Runella)
Genes are placed on KEGG's reference pathway by orthology. The organism may not use every step.
Class: Metabolism > Energy metabolism

CAM (Crassulacean acid metabolism), dark (module M00168, complete in this genome)
1) Phosphoenolpyruvate + CO2 => Oxaloacetate. Orthophosphate + Oxaloacetate <=> H2O + Phosphoenolpyruvate + CO2 (R00345, EC 4.1.1.31). Catalysed by phosphoenolpyruvate carboxylase: DR864_17730.
2) Oxaloacetate => (S)-Malate. (S)-Malate + NAD+ <=> Oxaloacetate + NADH + H+ (R00342, EC 1.1.1.37). Catalysed by malate dehydrogenase: mdh (DR864_16965).

Reductive pentose phosphate cycle (Calvin cycle) (module M00165, partly present)
1) CO2 + D-Ribulose 1,5-bisphosphate => 3-Phospho-D-glycerate. Reaction R00024. No gene is listed for this step.
2) 3-Phospho-D-glycerate => 3-Phospho-D-glyceroyl phosphate. ATP + 3-Phospho-D-glycerate <=> ADP + 3-Phospho-D-glyceroyl phosphate (R01512, EC 2.7.2.3). Catalysed by phosphoglycerate kinase: pgk (DR864_19810).
3) 3-Phospho-D-glyceroyl phosphate => D-Glyceraldehyde 3-phosphate. D-Glyceraldehyde 3-phosphate + Orthophosphate + NAD+ <=> 3-Phospho-D-glyceroyl phosphate + NADH + H+ (R01061, EC 1.2.1.12). Catalysed by glyceraldehyde 3-phosphate dehydrogenase (phosphorylating): gap (DR864_03600).
4) D-Glyceraldehyde 3-phosphate <=> Glycerone phosphate (R01015, EC 5.3.1.1). Catalysed by triosephosphate isomerase (TIM): DR864_25900.
5) D-Glyceraldehyde 3-phosphate + Glycerone phosphate => D-Fructose 1,6-bisphosphate. D-Fructose 1,6-bisphosphate <=> Glycerone phosphate + D-Glyceraldehyde 3-phosphate (R01068, EC 4.1.2.13). Catalysed by fructose-bisphosphate aldolase, class II: DR864_21615.
6) D-Fructose 1,6-bisphosphate => D-Fructose 6-phosphate. D-Fructose 1,6-bisphosphate + H2O <=> D-Fructose 6-phosphate + Orthophosphate (R00762, EC 3.1.3.11). Catalysed by fructose-1,6-bisphosphatase I: DR864_25920.
7) D-Fructose 6-phosphate + D-Glyceraldehyde 3-phosphate <=> D-Erythrose 4-phosphate + D-Xylulose 5-phosphate (R01067, EC 2.2.1.1). Catalysed by transketolase: DR864_01185, DR864_01200, DR864_07530, DR864_07550.
8) D-Erythrose 4-phosphate + Glycerone phosphate => Sedoheptulose 1,7-bisphosphate. Sedoheptulose 1,7-bisphosphate <=> Glycerone phosphate + D-Erythrose 4-phosphate (R01829, EC 4.1.2.13). Catalysed by fructose-bisphosphate aldolase, class II: DR864_21615.
9) From the product of step 7: D-Erythrose 4-phosphate + D-Fructose 6-phosphate => Sedoheptulose 7-phosphate + D-Glyceraldehyde 3-phosphate. Sedoheptulose 7-phosphate + D-Glyceraldehyde 3-phosphate <=> D-Erythrose 4-phosphate + D-Fructose 6-phosphate (R08575, EC 2.2.1.2). Catalysed by transaldolase: fsa (DR864_15235), DR864_24395.
10) From the product of step 8: Sedoheptulose 1,7-bisphosphate => Sedoheptulose 7-phosphate. Reaction R01845. No gene is listed for this step.
11) Sedoheptulose 7-phosphate + D-Glyceraldehyde 3-phosphate <=> D-Ribose 5-phosphate + D-Xylulose 5-phosphate (R01641, EC 2.2.1.1). Catalysed by transketolase: DR864_01185, DR864_01200, DR864_07530, DR864_07550.
12) D-Ribose 5-phosphate <=> D-Ribulose 5-phosphate (R01056, EC 5.3.1.6). Catalysed by ribose 5-phosphate isomerase B: rpiB (DR864_05280).
13) From the product of step 11: D-Xylulose 5-phosphate => D-Ribulose 5-phosphate. D-Ribulose 5-phosphate <=> D-Xylulose 5-phosphate (R01529, EC 5.1.3.1). Catalysed by ribulose-phosphate 3-epimerase: DR864_02900.
14) D-Ribulose 5-phosphate => D-Ribulose 1,5-bisphosphate. Reaction R01523. No gene is listed for this step.

Further reactions
Oxaloacetate => Phosphoenolpyruvate. ATP + Oxaloacetate <=> ADP + Phosphoenolpyruvate + CO2 (R00341, EC 4.1.1.49). Catalysed by phosphoenolpyruvate carboxykinase (ATP): pckA (DR864_11695).
(S)-Malate <=> Pyruvate + CO2. (S)-Malate + NADP+ <=> Pyruvate + CO2 + NADPH + H+ (R00216, EC 1.1.1.40). Catalysed by malate dehydrogenase (oxaloacetate-decarboxylating)(NADP+): DR864_04675.

Modules complete in this genome
CAM (Crassulacean acid metabolism), dark (M00168)
